EMBL GEMs Fervidobacterium changbaicum DSM 17883: Murein Recycling
Organism: Fervidobacterium changbaicum DSM 17883
19 reactions and 8 genes.
The model file names no subsystems; reactions are grouped by the subsystem or pathway that their identifiers have in BiGG, VMH, KEGG or MetaCyc, so a group may be only a fragment of its pathway.

- H2O + Two disacharide linked murein units, pentapeptide crosslinked tetrapeptide (A2pm->D-ala) (middle of chain) → Two linked disacharide pentapeptide and tetrapeptide murein units (uncrosslinked, middle of chain) in the periplasm. Murein D,D-endopeptidase (murein5px4p) (periplasm), encoded by WP_090222088.1.
- H2O + Three disacharide linked murein units (tetrapeptide crosslinked tetrapeptide (A2pm->D-ala) & tetrapeptide corsslinked tetrapeptide (A2pm->D-ala)) (middle of chain) → Three disacharide linked murein units (tetrapeptide crosslinked tetrapeptide (A2pm->D-ala), one uncrosslinked tetrapaptide) (middle of chain) in the periplasm. Murein D,D-endopeptidase (murein4px4px4p) (periplasm), encoded by WP_090222088.1.
- Three disacharide linked murein units (tetrapeptide crosslinked tetrapeptide (A2pm->D-ala), one uncrosslinked tetrapaptide) (middle of chain) → N-Acetyl-D-glucosamine(anhydrous)N-Acetylmuramyl-tetrapeptide + Two disacharide linked murein units, tetrapeptide corsslinked tetrapeptide (A2pm->D-ala) (middle of chain) in the periplasm. Murein lytic transglycosylase (murein4px4p4p) (periplasm), encoded by WP_090222875.1.
- N-Acetyl-D-glucosamine(anhydrous)N-Acetylmuramyl-tetrapeptide + H2O → L-alanine-D-glutamate-meso-2,6-diaminoheptanedioate-D-alanine + N-Acetyl-D-glucosamine(anhydrous)N-Acetylmuramic acid in the periplasm. N-Acetyl-D-glucosamine(anhydrous)N-Acetylmuramyl-tetrapeptide amidase (periplasm), no gene assigned.
- L-alanine-D-glutamate-meso-2,6-diaminoheptanedioate-D-alanine + H2O → L-alanine-D-glutamate-meso-2,6-diaminoheptanedioate + D-Alanine in the periplasm. Tetrapeptide L,D-carboxypeptidase (periplasm), no gene assigned.
- N-Acetyl-D-glucosamine(anhydrous)N-Acetylmuramic acid [periplasm] + H+ [periplasm] → N-Acetyl-D-glucosamine(anhydrous)N-Acetylmuramic acid [cytosol] + H+ [cytosol]. GlcNAc-anhMurNAc transport in via proton symport (periplasm), no gene assigned.
- N-Acetyl-D-glucosamine(anhydrous)N-Acetylmuramic acid + H2O → N-Acetyl-D-glucosamine + 1,6-anhydrous-N-Acetylmuramate in the cytosol. N-Acetyl-D-glucosamine(anhydrous)N-Acetylmuramyl beta -1,4-N-acetylglucosaminidase, encoded by WP_090221854.1 or WP_090223304.1.
- N-Acetyl-D-glucosamine + ATP → N-Acetyl-D-glucosamine 6-phosphate + ADP + H+ in the cytosol. N-acetylglucosamine kinase (EC 2.7.1.59), no gene assigned.
- 1,6-anhydrous-N-Acetylmuramate + ATP + H2O → N-acetylmuramate 6-phosphate + ADP + H+ in the cytosol. 1,6-anhydrous-N-Acetylmuramate kinase, encoded by WP_052107277.1.
- N-Acetyl-D-glucosamine(anhydrous)N-Acetylmuramyl-tetrapeptide [periplasm] + H+ [periplasm] → N-Acetyl-D-glucosamine(anhydrous)N-Acetylmuramyl-tetrapeptide [cytosol] + H+ [cytosol]. GlcNAc-anhMurNAc tetrapeptide transport in via proton symport (periplasm), no gene assigned.
- N-Acetyl-D-glucosamine(anhydrous)N-Acetylmuramyl-tetrapeptide + H2O → N-Acetyl-D-glucosamine + 1,6-anhydrous-N-Acetylmuramyl-tetrapeptide in the cytosol. N-Acetyl-D-glucosamine(anhydrous)N-Acetylmuramyl-tetrapeptide beta -1,4-N-acetylglucosaminidase, encoded by WP_090221854.1 or WP_090223304.1.
- 1,6-anhydrous-N-Acetylmuramyl-tetrapeptide + H2O → D-Alanine + 1,6-anhydrous-N-Acetylmuramyl-tripeptide in the cytosol. Anhydrous-N-Acetylmuramyl-tetrapeptide L,D-carboxypeptidase, no gene assigned.
- 1,6-anhydrous-N-Acetylmuramyl-tripeptide + H2O → L-alanine-D-glutamate-meso-2,6-diaminoheptanedioate + 1,6-anhydrous-N-Acetylmuramate in the cytosol. Anhydrous-N-Acetylmuramyl-tripeptide amidase, no gene assigned.
- L-alanine-D-glutamate-meso-2,6-diaminoheptanedioate + ATP + UDP-N-acetylmuramate → ADP + H+ + Phosphate + UDP-N-acetylmuramoyl-L-alanyl-D-gamma-glutamyl-meso-2,6-diaminopimelate in the cytosol. UDP-N-acetylmuramate:L-alanyl-gamma-D-glutamyl-meso-diaminopimelate ligase, no gene assigned.
- H2O + Two disacharide linked murein units, tetrapeptide corsslinked tetrapeptide (A2pm->D-ala) (middle of chain) → Two linked disacharide tetrapeptide murein units (uncrosslinked, middle of chain) in the periplasm. Murein D,D-endopeptidase (murein4px4p) (periplasm), encoded by WP_090222088.1.
- Two linked disacharide tetrapeptide murein units (uncrosslinked, middle of chain) → 2 N-Acetyl-D-glucosamine(anhydrous)N-Acetylmuramyl-tetrapeptide in the periplasm. Murein lytic transglycosylase (murein4p4p) (periplasm), encoded by WP_090222875.1.
- H2O + Two disacharide linked murein units, tripeptide crosslinked tripeptide (A2pm->A2pm) (middle of chain) → Two linked disacharide tripeptide murein units (uncrosslinked, middle of chain) in the periplasm. Murein L,D-endopeptidase (murein3px3p) (periplasm), encoded by WP_052107138.1 or WP_090222300.1 or WP_090222655.1.
- Two linked disacharide tripeptide murein units (uncrosslinked, middle of chain) → 2 N-Acetyl-D-glucosamine(anhydrous)N-Acetylmuramyl-tripeptide in the periplasm. Murein lytic transglycosylase (murein3p3p) (periplasm), encoded by WP_090222875.1.
- N-Acetyl-D-glucosamine(anhydrous)N-Acetylmuramyl-tripeptide + H2O → L-alanine-D-glutamate-meso-2,6-diaminoheptanedioate + N-Acetyl-D-glucosamine(anhydrous)N-Acetylmuramic acid in the periplasm. N-Acetyl-D-glucosamine(anhydrous)N-Acetylmuramyl-tripeptide amidase (periplasm), no gene assigned.